DTDP-L-rhamnose biosynthesis in Desulfovibrio subterraneus

Class: Carbohydrate biosynthesis. Proteins placed by automatic annotation (unreviewed entries).

Member: dTDP-4-dehydrorhamnose 3,5-epimerase (EC 5.1.3.13). Genes: rfbC (DSM101010T_10440, A0A7J0BG49)
  dTDP-4-dehydro-6-deoxy-alpha-D-glucose = dTDP-4-dehydro-beta-L-rhamnose [RHEA:16969]
Member: dTDP-4-dehydrorhamnose reductase (EC 1.1.1.133). Genes: rfbD (DSM101010T_26720, A0A7J0BKQ6), spsK (DSM101010T_33880, A0A7J0BMM3)
  dTDP-beta-L-rhamnose + NADP(+) = dTDP-4-dehydro-beta-L-rhamnose + NADPH + H(+) [RHEA:21796]
